Arrhythmogenic right ventricular cardiomyopathy - Loxodonta africana (African savanna elephant)
KEGG pathway lav05412
Organism: Loxodonta africana (African savanna elephant) (Eukaryotes > Animals > Mammals > Proboscidea)
Projected from a reference pathway through KEGG orthologs, so not all of it need apply to this organism.
Class: Human Diseases > Cardiovascular disease

Interactions and regulation (reference wiring, genes placed by orthology):
LAMA1/LAMA2 binds DAG1.
DAG1 binds DAG1.
SSPN binds the complex of SGCD + SGCG/SGCZ + SGCB + SGCA/SGCE.
The complex of SGCD + SGCG/SGCZ + SGCB + SGCA/SGCE binds DAG1.
CAV3 binds NOS1.
NOS1 binds the complex of SNTA1/SNTB1/SNTB2 + DTNA.
Calcium cation activates 100676989 [RYR2].
CDH2 binds CDH2.
CTNNB1 activates TCF7/TCF7L2/LEF1.
JUP activates TCF7/TCF7L2/LEF1.
DSC2 has lost its interaction with DSC2.
DSG2 has lost its interaction with DSG2.
DSC2 has lost its interaction with DSG2.
GJA1 binds GJA1.
DSG2 has lost its interaction with DSC2.

Genes:
CTNNB1 (100670988): LOW QUALITY PROTEIN: catenin beta-1 [K02105]
TCF7 (100663559): transcription factor 7 isoform X3 [K02620]
TCF7L2 (100656106): transcription factor 7-like 2 isoform X22 [K04491]
LEF1 (100658960): lymphoid enhancer-binding factor 1 isoform X2 [K04492]
CACNA1D (100659992): LOW QUALITY PROTEIN: voltage-dependent L-type calcium channel subunit alpha-1D [K04851]
CACNA1F (100674649): LOW QUALITY PROTEIN: voltage-dependent L-type calcium channel subunit alpha-1F [K04853]
CACNA1S (100673089): LOW QUALITY PROTEIN: voltage-dependent L-type calcium channel subunit alpha-1S [K04857]
CACNA2D1 (100676022): voltage-dependent calcium channel subunit alpha-2/delta-1 [K04858]
CACNA2D2 (100667110): voltage-dependent calcium channel subunit alpha-2/delta-2 [K04859]
CACNA2D3 (100659138): LOW QUALITY PROTEIN: voltage-dependent calcium channel subunit alpha-2/delta-3 [K04860]
CACNA2D4 (100663604): voltage-dependent calcium channel subunit alpha-2/delta-4 [K04861]
CACNB1 (104846285): voltage-dependent L-type calcium channel subunit beta-1 isoform X1 [K04862]
CACNB2 (100673091): voltage-dependent L-type calcium channel subunit beta-2 [K04863]
CACNB3 (100653996): voltage-dependent L-type calcium channel subunit beta-3 isoform X4 [K04864]
CACNB4 (100656938): voltage-dependent L-type calcium channel subunit beta-4 [K04865]
CACNG1 (100666105): voltage-dependent calcium channel gamma-1 subunit [K04866]
CACNG3 (100672366): voltage-dependent calcium channel gamma-3 subunit [K04868]
CACNG4 (100664775): voltage-dependent calcium channel gamma-4 subunit [K04869]
CACNG5 (100665821): voltage-dependent calcium channel gamma-5 subunit isoform X2 [K04870]
CACNG6 (111749631): voltage-dependent calcium channel gamma-6 subunit [K04871]
CACNG7 (100672020): voltage-dependent calcium channel gamma-7 subunit [K04872]
CACNG8 (100660460): voltage-dependent calcium channel gamma-8 subunit [K04873]
100676989: ryanodine receptor 2 [K04962]
LAMA1 (100672596): laminin subunit alpha-1 [K05637]
LAMA2 (100677404): laminin subunit alpha-2 [K05637]
CTNNA2 (100661836): catenin alpha-2 isoform X3 [K05691]
CTNNA3 (100667386): catenin alpha-3 [K05691]
CTNNA1 (100672682): LOW QUALITY PROTEIN: catenin alpha-1 [K05691]
ACTB (100654618): actin, cytoplasmic 1 [K05692]
ACTG1 (100670743): actin, cytoplasmic 2 [K05692]
ITGB1 (100664978): integrin beta-1 isoform X1 [K05719]
SLC8A1 (100658790): sodium/calcium exchanger 1 isoform X2 [K05849]
SLC8A2 (100661888): sodium/calcium exchanger 2 [K05849]
SLC8A3 (100666349): sodium/calcium exchanger 3 [K05849]
ATP2A2 (100670753): sarcoplasmic/endoplasmic reticulum calcium ATPase 2 [K05853; EC 7.2.2.10]
ATP2A3 (100671775): sarcoplasmic/endoplasmic reticulum calcium ATPase 3 isoform X6 [K05853; EC 7.2.2.10]
ATP2A1 (100676453): sarcoplasmic/endoplasmic reticulum calcium ATPase 1 isoform X2 [K05853; EC 7.2.2.10]
DAG1 (100675937): dystroglycan [K06265]
ITGA2B (100654429): LOW QUALITY PROTEIN: integrin alpha-IIb [K06476]
ITGA1 (100674420): integrin alpha-1 [K06480]
ITGA2 (100674705): integrin alpha-2 [K06481]
ITGA3 (100671578): LOW QUALITY PROTEIN: integrin alpha-3 [K06482]
ITGA4 (100674409): integrin alpha-4 [K06483]
ITGA5 (100676951): integrin alpha-5 [K06484]
ITGA6 (100661035): integrin alpha-6 isoform X1 [K06485]
ITGAV (100671252): integrin alpha-V isoform X1 [K06487]
ITGB3 (100660405): integrin beta-3 isoform X1 [K06493]
ITGB4 (100671877): LOW QUALITY PROTEIN: integrin beta-4 [K06525]
ITGA7 (100665471): LOW QUALITY PROTEIN: integrin alpha-7 [K06583]
ITGA8 (100674808): integrin alpha-8 [K06584]
ITGA9 (100660884): LOW QUALITY PROTEIN: integrin alpha-9 [K06585]
ITGA10 (100667832): LOW QUALITY PROTEIN: integrin alpha-10 [K06586]
ITGA11 (100670461): integrin alpha-11 isoform X1 [K06587]
ITGB5 (100676335): integrin beta-5 [K06588]
ITGB6 (100664907): integrin beta-6 isoform X1 [K06589]
ITGB7 (100661118): integrin beta-7 isoform X1 [K06590]
ITGB8 (100661984): integrin beta-8 isoform X1 [K06591]
CDH2 (100658655): cadherin-2 [K06736]
GJA1 (100664040): gap junction alpha-1 protein [K07372]
DSG2 (100657228): desmoglein-2 [K07597]
DSC2 (100675918): desmocollin-2 isoform X1 [K07601]
DES (100659222): desmin isoform X2 [K07610]
JUP (100666092): junction plakoglobin [K10056]
DSP (100656995): LOW QUALITY PROTEIN: desmoplakin [K10381]
SGCD (100654942): delta-sarcoglycan [K12563]
SGCG (100673202): gamma-sarcoglycan isoform X1 [K12564]
SGCA (100669677): LOW QUALITY PROTEIN: alpha-sarcoglycan [K12565]
SGCB (100669307): beta-sarcoglycan [K12566]
EMD (100667734): emerin [K12569]
LMNA (100662965): lamin [K12641]
PKP2 (100666897): plakophilin 2 [K12642]
CAV3 (100663316): LOW QUALITY PROTEIN: caveolin-3 [K12959]
NOS1 (100673992): nitric oxide synthase, brain isoform X2 [K13240; EC 1.14.13.39]
ACTN2 (100666644): alpha-actinin-2 isoform X1 [K21073]
ACTN3 (100677217): LOW QUALITY PROTEIN: alpha-actinin-3 [K21073]
SSPN (100667559): sarcospan [K22194]
SNTA1 (100663894): alpha-1-syntrophin [K24063]
SNTB1 (100655910): beta-1-syntrophin [K24064]
SNTB2 (100667141): beta-2-syntrophin [K24064]
DTNA (100672123): dystrobrevin alpha isoform X6 [K26998]
SGCE (100668334): epsilon-sarcoglycan [K27061]
SGCZ (100672627): zeta-sarcoglycan isoform X1 [K27062]
